AGORA2 Brachyspira aalborgi PC4580III: Vitamin B6 metabolism
Organism: Brachyspira aalborgi PC4580III
7 reactions and 4 genes.

1. 4-Hydroxy-L-threonine synthase (4HTHRS), EC 4.2.3.1
   Water + O-Phospho-4-hydroxy-L-threonine -> 4-Hydroxy-L-threonine + hydrogenphosphate  (cytosol)
   Genes: Brachyspira_aalborgi_PC4580III__.RAST.CDS.1055

2. Erythrose 4-phosphate dehydrogenase (E4PD), EC 1.2.1.72
   D-Erythrose 4-phosphate + Water + Nicotinamide adenine dinucleotide <-> 4-Phospho-D-erythronate + 2 proton + Nicotinamide adenine dinucleotide - reduced  (cytosol)
   Genes: Brachyspira_aalborgi_PC4580III__.RAST.CDS.1559

3. NAD-dependent threonine 4-phosphate dehydrogenase (PHTHRDH), EC 1.1.1.262
   Nicotinamide adenine dinucleotide + O-Phospho-4-hydroxy-L-threonine <-> 2-Amino-3-oxo-4-phosphonooxybutyrate + proton + Nicotinamide adenine dinucleotide - reduced  (cytosol)
   Genes: Brachyspira_aalborgi_PC4580III__.RAST.CDS.1796

4. Pyridoxine biosynthesis glutamine amidotransferase (PLPS), EC 2.4.2.-
   Glyceraldehyde 3-phosphate + L-glutamine + D-ribulose 5-phosphate(2-) -> L-glutamate + 3 Water + proton + hydrogenphosphate + Pyridoxal 5-phosphate  (cytosol)

5. Pyridoxamine Kinase (PYDAMK), EC 2.7.1.35
   ATP + Pyridoxamine -> ADP + proton + Pyridoxamine 5-phosphate  (cytosol)
   Genes: Brachyspira_aalborgi_PC4580III__.RAST.CDS.201

6. Pyridoxal Kinase (PYDXK), EC 2.7.1.35
   ATP + Pyridoxal -> ADP + proton + Pyridoxal 5-phosphate  (cytosol)
   Genes: Brachyspira_aalborgi_PC4580III__.RAST.CDS.201

7. Pyridoxine Kinase (PYDXNK), EC 2.7.1.35
   ATP + Pyridoxine -> ADP + proton + Pyridoxine 5-phosphate  (cytosol)
   Genes: Brachyspira_aalborgi_PC4580III__.RAST.CDS.201